Regulon: Ciclev10001508m.g targets (part 2 of 3)
Species: Citrus clementina
Database: PlantRegMap
Method: promoter scan with the factor's binding motif, no further support

Genes with the motif in their promoter, continued:
Ciclev10011800m.g, Ciclev10011832m.g, Ciclev10011834m.g, Ciclev10011852m.g, Ciclev10011863m.g, Ciclev10011867m.g, Ciclev10011869m.g, Ciclev10011871m.g, Ciclev10011875m.g, Ciclev10011883m.g, Ciclev10011886m.g, Ciclev10011894m.g, Ciclev10011911m.g, Ciclev10011931m.g, Ciclev10011949m.g, Ciclev10011958m.g, Ciclev10011960m.g, Ciclev10011964m.g, Ciclev10011965m.g, Ciclev10011970m.g, Ciclev10011973m.g, Ciclev10011975m.g, Ciclev10011989m.g, Ciclev10011997m.g, Ciclev10012004m.g,
Ciclev10012008m.g, Ciclev10012009m.g, Ciclev10012013m.g, Ciclev10012020m.g, Ciclev10012026m.g, Ciclev10012043m.g, Ciclev10012049m.g, Ciclev10012055m.g, Ciclev10012072m.g, Ciclev10012077m.g, Ciclev10012116m.g, Ciclev10012121m.g, Ciclev10012137m.g, Ciclev10012148m.g, Ciclev10012160m.g, Ciclev10012164m.g, Ciclev10012166m.g, Ciclev10012167m.g, Ciclev10012173m.g, Ciclev10012175m.g, Ciclev10012177m.g, Ciclev10012184m.g, Ciclev10012202m.g, Ciclev10012203m.g, Ciclev10012204m.g,
Ciclev10012216m.g, Ciclev10012237m.g, Ciclev10012240m.g, Ciclev10012260m.g, Ciclev10012261m.g, Ciclev10012263m.g, Ciclev10012265m.g, Ciclev10012269m.g, Ciclev10012279m.g, Ciclev10012286m.g, Ciclev10012288m.g, Ciclev10012298m.g, Ciclev10012311m.g, Ciclev10012313m.g, Ciclev10012342m.g, Ciclev10012352m.g, Ciclev10012354m.g, Ciclev10012371m.g, Ciclev10012372m.g, Ciclev10012388m.g, Ciclev10012397m.g, Ciclev10012405m.g, Ciclev10012447m.g, Ciclev10012448m.g, Ciclev10012464m.g,
Ciclev10012468m.g, Ciclev10012469m.g, Ciclev10012475m.g, Ciclev10012490m.g, Ciclev10012495m.g, Ciclev10012499m.g, Ciclev10012501m.g, Ciclev10012519m.g, Ciclev10012525m.g, Ciclev10012536m.g, Ciclev10012547m.g, Ciclev10012556m.g, Ciclev10012574m.g, Ciclev10012577m.g, Ciclev10012584m.g, Ciclev10012598m.g, Ciclev10012606m.g, Ciclev10012617m.g, Ciclev10012618m.g, Ciclev10012629m.g, Ciclev10012632m.g, Ciclev10012639m.g, Ciclev10012641m.g, Ciclev10012644m.g, Ciclev10012645m.g,
Ciclev10012655m.g, Ciclev10012656m.g, Ciclev10012659m.g, Ciclev10012679m.g, Ciclev10012695m.g, Ciclev10012703m.g, Ciclev10012707m.g, Ciclev10012710m.g, Ciclev10012716m.g, Ciclev10012723m.g, Ciclev10012725m.g, Ciclev10012740m.g, Ciclev10012769m.g, Ciclev10012771m.g, Ciclev10012792m.g, Ciclev10012810m.g, Ciclev10012818m.g, Ciclev10012837m.g, Ciclev10012855m.g, Ciclev10012862m.g, Ciclev10012880m.g, Ciclev10012884m.g, Ciclev10012906m.g, Ciclev10012908m.g, Ciclev10012920m.g,
Ciclev10012922m.g, Ciclev10012928m.g, Ciclev10012934m.g, Ciclev10012954m.g, Ciclev10012967m.g, Ciclev10012971m.g, Ciclev10012974m.g, Ciclev10012997m.g, Ciclev10013010m.g, Ciclev10013015m.g, Ciclev10013017m.g, Ciclev10013028m.g, Ciclev10013031m.g, Ciclev10013033m.g, Ciclev10013034m.g, Ciclev10013042m.g, Ciclev10013044m.g, Ciclev10013049m.g, Ciclev10013054m.g, Ciclev10013062m.g, Ciclev10013072m.g, Ciclev10013107m.g, Ciclev10013112m.g, Ciclev10013120m.g, Ciclev10013125m.g,
Ciclev10013147m.g, Ciclev10013160m.g, Ciclev10013164m.g, Ciclev10013171m.g, Ciclev10013180m.g, Ciclev10013189m.g, Ciclev10013195m.g, Ciclev10013196m.g, Ciclev10013206m.g, Ciclev10013209m.g, Ciclev10013216m.g, Ciclev10013238m.g, Ciclev10013242m.g, Ciclev10013248m.g, Ciclev10013252m.g, Ciclev10013256m.g, Ciclev10013261m.g, Ciclev10013268m.g, Ciclev10013277m.g, Ciclev10013279m.g, Ciclev10013287m.g, Ciclev10013288m.g, Ciclev10013290m.g, Ciclev10013291m.g, Ciclev10013300m.g,
Ciclev10013310m.g, Ciclev10013313m.g, Ciclev10013327m.g, Ciclev10013342m.g, Ciclev10013344m.g, Ciclev10013347m.g, Ciclev10013356m.g, Ciclev10013360m.g, Ciclev10013373m.g, Ciclev10013375m.g, Ciclev10013380m.g, Ciclev10013386m.g, Ciclev10013390m.g, Ciclev10013391m.g, Ciclev10013400m.g, Ciclev10013404m.g, Ciclev10013405m.g, Ciclev10013408m.g, Ciclev10013411m.g, Ciclev10013420m.g, Ciclev10013441m.g, Ciclev10013444m.g, Ciclev10013453m.g, Ciclev10013459m.g, Ciclev10013475m.g,
Ciclev10013482m.g, Ciclev10013489m.g, Ciclev10013490m.g, Ciclev10013494m.g, Ciclev10013496m.g, Ciclev10013500m.g, Ciclev10013501m.g, Ciclev10013502m.g, Ciclev10013506m.g, Ciclev10013507m.g, Ciclev10013509m.g, Ciclev10013510m.g, Ciclev10013512m.g, Ciclev10013514m.g, Ciclev10013518m.g, Ciclev10013523m.g, Ciclev10013525m.g, Ciclev10013536m.g, Ciclev10013538m.g, Ciclev10013548m.g, Ciclev10013566m.g, Ciclev10013581m.g, Ciclev10013587m.g, Ciclev10013605m.g, Ciclev10013610m.g,
Ciclev10013612m.g, Ciclev10013613m.g, Ciclev10013614m.g, Ciclev10013616m.g, Ciclev10013627m.g, Ciclev10013628m.g, Ciclev10013632m.g, Ciclev10013646m.g, Ciclev10013649m.g, Ciclev10013656m.g, Ciclev10013659m.g, Ciclev10013661m.g, Ciclev10013663m.g, Ciclev10013670m.g, Ciclev10013671m.g, Ciclev10013694m.g, Ciclev10013702m.g, Ciclev10013717m.g, Ciclev10013725m.g, Ciclev10013733m.g, Ciclev10013736m.g, Ciclev10013738m.g, Ciclev10013740m.g, Ciclev10013742m.g, Ciclev10013748m.g,
Ciclev10013751m.g, Ciclev10013761m.g, Ciclev10013767m.g, Ciclev10013769m.g, Ciclev10013775m.g, Ciclev10013781m.g, Ciclev10013795m.g, Ciclev10013807m.g, Ciclev10013812m.g, Ciclev10013816m.g, Ciclev10013818m.g, Ciclev10013820m.g, Ciclev10013827m.g, Ciclev10013833m.g, Ciclev10013841m.g, Ciclev10013842m.g, Ciclev10013843m.g, Ciclev10013845m.g, Ciclev10013851m.g, Ciclev10013854m.g, Ciclev10013855m.g, Ciclev10013861m.g, Ciclev10013866m.g, Ciclev10013868m.g, Ciclev10013870m.g,
Ciclev10013873m.g, Ciclev10013886m.g, Ciclev10013894m.g, Ciclev10013896m.g, Ciclev10013904m.g, Ciclev10013908m.g, Ciclev10013928m.g, Ciclev10013942m.g, Ciclev10013985m.g, Ciclev10013990m.g, Ciclev10013991m.g, Ciclev10013995m.g, Ciclev10014004m.g, Ciclev10014006m.g, Ciclev10014009m.g, Ciclev10014010m.g, Ciclev10014013m.g, Ciclev10014017m.g, Ciclev10014023m.g, Ciclev10014024m.g, Ciclev10014025m.g, Ciclev10014029m.g, Ciclev10014030m.g, Ciclev10014031m.g, Ciclev10014047m.g,
Ciclev10014051m.g, Ciclev10014054m.g, Ciclev10014058m.g, Ciclev10014065m.g, Ciclev10014076m.g, Ciclev10014079m.g, Ciclev10014081m.g, Ciclev10014083m.g, Ciclev10014092m.g, Ciclev10014100m.g, Ciclev10014106m.g, Ciclev10014119m.g, Ciclev10014120m.g, Ciclev10014128m.g, Ciclev10014136m.g, Ciclev10014137m.g, Ciclev10014138m.g, Ciclev10014140m.g, Ciclev10014148m.g, Ciclev10014153m.g, Ciclev10014159m.g, Ciclev10014172m.g, Ciclev10014173m.g, Ciclev10014180m.g, Ciclev10014204m.g,
Ciclev10014215m.g, Ciclev10014221m.g, Ciclev10014224m.g, Ciclev10014232m.g, Ciclev10014244m.g, Ciclev10014275m.g, Ciclev10014293m.g, Ciclev10014294m.g, Ciclev10014295m.g, Ciclev10014323m.g, Ciclev10014338m.g, Ciclev10014354m.g, Ciclev10014358m.g, Ciclev10014373m.g, Ciclev10014385m.g, Ciclev10014391m.g, Ciclev10014398m.g, Ciclev10014407m.g, Ciclev10014409m.g, Ciclev10014424m.g, Ciclev10014430m.g, Ciclev10014433m.g, Ciclev10014434m.g, Ciclev10014448m.g, Ciclev10014449m.g,
Ciclev10014450m.g, Ciclev10014469m.g, Ciclev10014485m.g, Ciclev10014490m.g, Ciclev10014494m.g, Ciclev10014498m.g, Ciclev10014501m.g, Ciclev10014502m.g, Ciclev10014515m.g, Ciclev10014521m.g, Ciclev10014529m.g, Ciclev10014532m.g, Ciclev10014538m.g, Ciclev10014549m.g, Ciclev10014550m.g, Ciclev10014571m.g, Ciclev10014575m.g, Ciclev10014583m.g, Ciclev10014596m.g, Ciclev10014602m.g, Ciclev10014605m.g, Ciclev10014614m.g, Ciclev10014617m.g, Ciclev10014629m.g, Ciclev10014638m.g,
Ciclev10014639m.g, Ciclev10014640m.g, Ciclev10014642m.g, Ciclev10014647m.g, Ciclev10014671m.g, Ciclev10014675m.g, Ciclev10014682m.g, Ciclev10014686m.g, Ciclev10014693m.g, Ciclev10014701m.g, Ciclev10014711m.g, Ciclev10014716m.g, Ciclev10014722m.g, Ciclev10014723m.g, Ciclev10014736m.g, Ciclev10014746m.g, Ciclev10014749m.g, Ciclev10014764m.g, Ciclev10014776m.g, Ciclev10014795m.g, Ciclev10014809m.g, Ciclev10014811m.g, Ciclev10014820m.g, Ciclev10014845m.g, Ciclev10014848m.g,
Ciclev10014856m.g, Ciclev10014858m.g, Ciclev10014861m.g, Ciclev10014876m.g, Ciclev10014879m.g, Ciclev10014882m.g, Ciclev10014885m.g, Ciclev10014906m.g, Ciclev10014910m.g, Ciclev10014919m.g, Ciclev10014935m.g, Ciclev10014940m.g, Ciclev10014942m.g, Ciclev10014944m.g, Ciclev10014958m.g, Ciclev10014963m.g, Ciclev10014968m.g, Ciclev10014969m.g, Ciclev10014973m.g, Ciclev10014974m.g, Ciclev10014980m.g, Ciclev10014983m.g, Ciclev10014984m.g, Ciclev10014986m.g, Ciclev10014990m.g,
Ciclev10014994m.g, Ciclev10014995m.g, Ciclev10015005m.g, Ciclev10015010m.g, Ciclev10015026m.g, Ciclev10015031m.g, Ciclev10015035m.g, Ciclev10015036m.g, Ciclev10015048m.g, Ciclev10015051m.g, Ciclev10015053m.g, Ciclev10015057m.g, Ciclev10015059m.g, Ciclev10015076m.g, Ciclev10015083m.g, Ciclev10015084m.g, Ciclev10015086m.g, Ciclev10015105m.g, Ciclev10015110m.g, Ciclev10015113m.g, Ciclev10015115m.g, Ciclev10015117m.g, Ciclev10015119m.g, Ciclev10015120m.g, Ciclev10015132m.g,
Ciclev10015145m.g, Ciclev10015147m.g, Ciclev10015153m.g, Ciclev10015160m.g, Ciclev10015175m.g, Ciclev10015182m.g, Ciclev10015184m.g, Ciclev10015188m.g, Ciclev10015198m.g, Ciclev10015206m.g, Ciclev10015216m.g, Ciclev10015234m.g, Ciclev10015243m.g, Ciclev10015249m.g, Ciclev10015255m.g, Ciclev10015277m.g, Ciclev10015287m.g, Ciclev10015288m.g, Ciclev10015292m.g, Ciclev10015314m.g, Ciclev10015315m.g, Ciclev10015330m.g, Ciclev10015332m.g, Ciclev10015341m.g, Ciclev10015345m.g,
Ciclev10015348m.g, Ciclev10015353m.g, Ciclev10015366m.g, Ciclev10015368m.g, Ciclev10015369m.g, Ciclev10015374m.g, Ciclev10015375m.g, Ciclev10015376m.g, Ciclev10015378m.g, Ciclev10015391m.g, Ciclev10015398m.g, Ciclev10015414m.g, Ciclev10015423m.g, Ciclev10015426m.g, Ciclev10015432m.g, Ciclev10015443m.g, Ciclev10015448m.g, Ciclev10015465m.g, Ciclev10015466m.g, Ciclev10015469m.g, Ciclev10015479m.g, Ciclev10015481m.g, Ciclev10015488m.g, Ciclev10015502m.g, Ciclev10015513m.g,
Ciclev10015515m.g, Ciclev10015516m.g, Ciclev10015527m.g, Ciclev10015545m.g, Ciclev10015548m.g, Ciclev10015549m.g, Ciclev10015562m.g, Ciclev10015565m.g, Ciclev10015567m.g, Ciclev10015576m.g, Ciclev10015577m.g, Ciclev10015581m.g, Ciclev10015585m.g, Ciclev10015589m.g, Ciclev10015596m.g, Ciclev10015602m.g, Ciclev10015606m.g, Ciclev10015608m.g, Ciclev10015614m.g, Ciclev10015630m.g, Ciclev10015641m.g, Ciclev10015647m.g, Ciclev10015656m.g, Ciclev10015668m.g, Ciclev10015669m.g,
Ciclev10015674m.g, Ciclev10015676m.g, Ciclev10015678m.g, Ciclev10015679m.g, Ciclev10015680m.g, Ciclev10015689m.g, Ciclev10015725m.g, Ciclev10015729m.g, Ciclev10015744m.g, Ciclev10015746m.g, Ciclev10015747m.g, Ciclev10015752m.g, Ciclev10015773m.g, Ciclev10015779m.g, Ciclev10015782m.g, Ciclev10015792m.g, Ciclev10015814m.g, Ciclev10015818m.g, Ciclev10015828m.g, Ciclev10015841m.g, Ciclev10015850m.g, Ciclev10015872m.g, Ciclev10015879m.g, Ciclev10015883m.g, Ciclev10015889m.g,
Ciclev10015893m.g, Ciclev10015896m.g, Ciclev10015898m.g, Ciclev10015901m.g, Ciclev10015908m.g, Ciclev10015916m.g, Ciclev10015921m.g, Ciclev10015940m.g, Ciclev10015960m.g, Ciclev10015966m.g, Ciclev10015968m.g, Ciclev10015977m.g, Ciclev10015989m.g, Ciclev10015995m.g, Ciclev10015999m.g, Ciclev10016011m.g, Ciclev10016013m.g, Ciclev10016031m.g, Ciclev10016034m.g, Ciclev10016047m.g, Ciclev10016051m.g, Ciclev10016060m.g, Ciclev10016062m.g, Ciclev10016066m.g, Ciclev10016072m.g,
Ciclev10016078m.g, Ciclev10016094m.g, Ciclev10016099m.g, Ciclev10016102m.g, Ciclev10016109m.g, Ciclev10016111m.g, Ciclev10016129m.g, Ciclev10016139m.g, Ciclev10016142m.g, Ciclev10016161m.g, Ciclev10016164m.g, Ciclev10016177m.g, Ciclev10016184m.g, Ciclev10016190m.g, Ciclev10016191m.g, Ciclev10016228m.g, Ciclev10016237m.g, Ciclev10016241m.g, Ciclev10016247m.g, Ciclev10016278m.g, Ciclev10016281m.g, Ciclev10016284m.g, Ciclev10016293m.g, Ciclev10016298m.g, Ciclev10016309m.g,
Ciclev10016312m.g, Ciclev10016320m.g, Ciclev10016334m.g, Ciclev10016357m.g, Ciclev10016358m.g, Ciclev10016360m.g, Ciclev10016368m.g, Ciclev10016372m.g, Ciclev10016374m.g, Ciclev10016376m.g, Ciclev10016385m.g, Ciclev10016399m.g, Ciclev10016401m.g, Ciclev10016422m.g, Ciclev10016426m.g, Ciclev10016427m.g, Ciclev10016434m.g, Ciclev10016439m.g, Ciclev10016441m.g, Ciclev10016449m.g, Ciclev10016450m.g, Ciclev10016456m.g, Ciclev10016463m.g, Ciclev10016469m.g, Ciclev10016498m.g,
Ciclev10016504m.g, Ciclev10016505m.g, Ciclev10016513m.g, Ciclev10016518m.g, Ciclev10016529m.g, Ciclev10016540m.g, Ciclev10016549m.g, Ciclev10016556m.g, Ciclev10016569m.g, Ciclev10016575m.g, Ciclev10016596m.g, Ciclev10016602m.g, Ciclev10016613m.g, Ciclev10016618m.g, Ciclev10016628m.g, Ciclev10016633m.g, Ciclev10016638m.g, Ciclev10016641m.g, Ciclev10016646m.g, Ciclev10016661m.g, Ciclev10016696m.g, Ciclev10016738m.g, Ciclev10016755m.g, Ciclev10016769m.g, Ciclev10016774m.g,
Ciclev10016789m.g, Ciclev10016801m.g, Ciclev10016806m.g, Ciclev10016841m.g, Ciclev10016844m.g, Ciclev10016856m.g, Ciclev10016858m.g, Ciclev10016881m.g, Ciclev10016900m.g, Ciclev10016911m.g, Ciclev10016916m.g, Ciclev10016917m.g, Ciclev10016922m.g, Ciclev10016926m.g, Ciclev10016927m.g, Ciclev10016932m.g, Ciclev10016944m.g, Ciclev10016953m.g, Ciclev10016961m.g, Ciclev10016973m.g, Ciclev10016976m.g, Ciclev10016978m.g, Ciclev10016989m.g, Ciclev10016992m.g, Ciclev10016997m.g,
Ciclev10016998m.g, Ciclev10017033m.g, Ciclev10017044m.g, Ciclev10017045m.g, Ciclev10017047m.g, Ciclev10017054m.g, Ciclev10017057m.g, Ciclev10017076m.g, Ciclev10017085m.g, Ciclev10017091m.g, Ciclev10017099m.g, Ciclev10017102m.g, Ciclev10017118m.g, Ciclev10017134m.g, Ciclev10017139m.g, Ciclev10017141m.g, Ciclev10017149m.g, Ciclev10017164m.g, Ciclev10017167m.g, Ciclev10017173m.g, Ciclev10017189m.g, Ciclev10017196m.g, Ciclev10017197m.g, Ciclev10017208m.g, Ciclev10017213m.g,
Ciclev10017215m.g, Ciclev10017241m.g, Ciclev10017251m.g, Ciclev10017252m.g, Ciclev10017258m.g, Ciclev10017260m.g, Ciclev10017261m.g, Ciclev10017275m.g, Ciclev10017285m.g, Ciclev10017300m.g, Ciclev10017306m.g, Ciclev10017313m.g, Ciclev10017318m.g, Ciclev10017325m.g, Ciclev10017330m.g, Ciclev10017335m.g, Ciclev10017337m.g, Ciclev10017340m.g, Ciclev10017352m.g, Ciclev10017368m.g, Ciclev10017369m.g, Ciclev10017375m.g, Ciclev10017387m.g, Ciclev10017390m.g, Ciclev10017406m.g,
Ciclev10017408m.g, Ciclev10017417m.g, Ciclev10017419m.g, Ciclev10017427m.g, Ciclev10017428m.g, Ciclev10017431m.g, Ciclev10017437m.g, Ciclev10017440m.g, Ciclev10017455m.g, Ciclev10017461m.g, Ciclev10017466m.g, Ciclev10017477m.g, Ciclev10017480m.g, Ciclev10017486m.g, Ciclev10017492m.g, Ciclev10017494m.g, Ciclev10017513m.g, Ciclev10017518m.g, Ciclev10017537m.g, Ciclev10017565m.g, Ciclev10017578m.g, Ciclev10017579m.g, Ciclev10017590m.g, Ciclev10017594m.g, Ciclev10017597m.g,
Ciclev10017606m.g, Ciclev10017612m.g, Ciclev10017616m.g, Ciclev10017617m.g, Ciclev10017622m.g, Ciclev10017624m.g, Ciclev10017629m.g, Ciclev10017632m.g, Ciclev10017644m.g, Ciclev10017658m.g, Ciclev10017670m.g, Ciclev10017674m.g, Ciclev10017676m.g, Ciclev10017677m.g, Ciclev10017679m.g, Ciclev10017682m.g, Ciclev10017686m.g, Ciclev10017689m.g, Ciclev10017691m.g, Ciclev10017698m.g, Ciclev10017710m.g, Ciclev10017716m.g, Ciclev10017719m.g, Ciclev10017759m.g, Ciclev10017761m.g,
Ciclev10017773m.g, Ciclev10017775m.g, Ciclev10017778m.g, Ciclev10017786m.g, Ciclev10017788m.g, Ciclev10017804m.g, Ciclev10017822m.g, Ciclev10017823m.g, Ciclev10017827m.g, Ciclev10017833m.g, Ciclev10017843m.g, Ciclev10017847m.g, Ciclev10017849m.g, Ciclev10017852m.g, Ciclev10017858m.g, Ciclev10017869m.g, Ciclev10017870m.g, Ciclev10017873m.g, Ciclev10017874m.g, Ciclev10017875m.g, Ciclev10017876m.g, Ciclev10017881m.g, Ciclev10017889m.g, Ciclev10017890m.g, Ciclev10017892m.g,
Ciclev10017897m.g, Ciclev10017905m.g, Ciclev10017915m.g, Ciclev10017916m.g, Ciclev10017919m.g, Ciclev10017932m.g, Ciclev10017933m.g, Ciclev10017934m.g, Ciclev10017946m.g, Ciclev10017950m.g, Ciclev10017976m.g, Ciclev10017988m.g, Ciclev10018003m.g, Ciclev10018015m.g, Ciclev10018016m.g, Ciclev10018023m.g, Ciclev10018033m.g, Ciclev10018048m.g, Ciclev10018055m.g, Ciclev10018063m.g, Ciclev10018075m.g, Ciclev10018082m.g, Ciclev10018083m.g, Ciclev10018084m.g, Ciclev10018094m.g,
Ciclev10018103m.g, Ciclev10018111m.g, Ciclev10018115m.g, Ciclev10018119m.g, Ciclev10018120m.g, Ciclev10018122m.g, Ciclev10018123m.g, Ciclev10018145m.g, Ciclev10018148m.g, Ciclev10018162m.g, Ciclev10018165m.g, Ciclev10018172m.g, Ciclev10018182m.g, Ciclev10018185m.g, Ciclev10018194m.g, Ciclev10018207m.g, Ciclev10018210m.g, Ciclev10018215m.g, Ciclev10018223m.g, Ciclev10018232m.g, Ciclev10018239m.g, Ciclev10018242m.g, Ciclev10018244m.g, Ciclev10018255m.g, Ciclev10018279m.g,
Ciclev10018292m.g, Ciclev10018295m.g, Ciclev10018299m.g, Ciclev10018303m.g, Ciclev10018310m.g, Ciclev10018314m.g, Ciclev10018317m.g, Ciclev10018325m.g, Ciclev10018326m.g, Ciclev10018329m.g, Ciclev10018348m.g, Ciclev10018355m.g, Ciclev10018363m.g, Ciclev10018371m.g, Ciclev10018378m.g, Ciclev10018392m.g, Ciclev10018407m.g, Ciclev10018411m.g, Ciclev10018420m.g, Ciclev10018443m.g, Ciclev10018452m.g, Ciclev10018456m.g, Ciclev10018458m.g, Ciclev10018459m.g, Ciclev10018460m.g,
Ciclev10018461m.g, Ciclev10018467m.g, Ciclev10018472m.g, Ciclev10018474m.g, Ciclev10018481m.g, Ciclev10018485m.g, Ciclev10018486m.g, Ciclev10018488m.g, Ciclev10018518m.g, Ciclev10018522m.g, Ciclev10018525m.g, Ciclev10018540m.g, Ciclev10018542m.g, Ciclev10018548m.g, Ciclev10018550m.g, Ciclev10018554m.g, Ciclev10018562m.g, Ciclev10018583m.g, Ciclev10018590m.g, Ciclev10018593m.g, Ciclev10018599m.g, Ciclev10018604m.g, Ciclev10018614m.g, Ciclev10018615m.g, Ciclev10018618m.g,
Ciclev10018625m.g, Ciclev10018639m.g, Ciclev10018651m.g, Ciclev10018660m.g, Ciclev10018670m.g, Ciclev10018671m.g, Ciclev10018672m.g, Ciclev10018674m.g, Ciclev10018676m.g, Ciclev10018677m.g, Ciclev10018680m.g, Ciclev10018686m.g, Ciclev10018690m.g, Ciclev10018692m.g, Ciclev10018694m.g, Ciclev10018703m.g, Ciclev10018709m.g, Ciclev10018710m.g, Ciclev10018711m.g, Ciclev10018715m.g, Ciclev10018716m.g, Ciclev10018719m.g, Ciclev10018721m.g, Ciclev10018740m.g, Ciclev10018744m.g,
Ciclev10018753m.g, Ciclev10018755m.g, Ciclev10018756m.g, Ciclev10018757m.g, Ciclev10018759m.g, Ciclev10018760m.g, Ciclev10018763m.g, Ciclev10018764m.g, Ciclev10018781m.g, Ciclev10018788m.g, Ciclev10018794m.g, Ciclev10018797m.g, Ciclev10018807m.g, Ciclev10018820m.g, Ciclev10018822m.g, Ciclev10018839m.g, Ciclev10018847m.g, Ciclev10018849m.g, Ciclev10018853m.g, Ciclev10018854m.g, Ciclev10018866m.g, Ciclev10018875m.g, Ciclev10018876m.g, Ciclev10018879m.g, Ciclev10018880m.g,
Ciclev10018884m.g, Ciclev10018885m.g, Ciclev10018889m.g, Ciclev10018910m.g, Ciclev10018915m.g, Ciclev10018916m.g, Ciclev10018923m.g, Ciclev10018929m.g, Ciclev10018930m.g, Ciclev10018935m.g, Ciclev10018937m.g, Ciclev10018952m.g, Ciclev10018953m.g, Ciclev10018959m.g, Ciclev10018964m.g, Ciclev10018965m.g, Ciclev10018980m.g, Ciclev10018985m.g, Ciclev10018989m.g, Ciclev10019016m.g, Ciclev10019028m.g, Ciclev10019032m.g, Ciclev10019033m.g, Ciclev10019043m.g, Ciclev10019057m.g,
Ciclev10019067m.g, Ciclev10019068m.g, Ciclev10019070m.g, Ciclev10019083m.g, Ciclev10019086m.g, Ciclev10019094m.g, Ciclev10019098m.g, Ciclev10019100m.g, Ciclev10019107m.g, Ciclev10019118m.g, Ciclev10019128m.g, Ciclev10019136m.g, Ciclev10019137m.g, Ciclev10019146m.g, Ciclev10019149m.g, Ciclev10019153m.g, Ciclev10019154m.g, Ciclev10019164m.g, Ciclev10019167m.g, Ciclev10019168m.g, Ciclev10019173m.g, Ciclev10019174m.g, Ciclev10019185m.g, Ciclev10019191m.g, Ciclev10019214m.g,
Ciclev10019218m.g, Ciclev10019221m.g, Ciclev10019222m.g, Ciclev10019225m.g, Ciclev10019229m.g, Ciclev10019231m.g, Ciclev10019237m.g, Ciclev10019242m.g, Ciclev10019247m.g, Ciclev10019250m.g, Ciclev10019257m.g, Ciclev10019260m.g, Ciclev10019275m.g, Ciclev10019280m.g, Ciclev10019283m.g, Ciclev10019291m.g, Ciclev10019292m.g, Ciclev10019301m.g, Ciclev10019313m.g, Ciclev10019318m.g, Ciclev10019323m.g, Ciclev10019328m.g, Ciclev10019339m.g, Ciclev10019344m.g, Ciclev10019345m.g,
Ciclev10019352m.g, Ciclev10019361m.g, Ciclev10019363m.g, Ciclev10019364m.g, Ciclev10019373m.g, Ciclev10019376m.g, Ciclev10019379m.g, Ciclev10019395m.g, Ciclev10019404m.g, Ciclev10019410m.g, Ciclev10019412m.g, Ciclev10019418m.g, Ciclev10019422m.g, Ciclev10019423m.g, Ciclev10019432m.g, Ciclev10019433m.g, Ciclev10019437m.g, Ciclev10019438m.g, Ciclev10019439m.g, Ciclev10019441m.g, Ciclev10019452m.g, Ciclev10019453m.g, Ciclev10019458m.g, Ciclev10019462m.g, Ciclev10019470m.g,
Ciclev10019471m.g, Ciclev10019472m.g, Ciclev10019483m.g, Ciclev10019499m.g, Ciclev10019513m.g, Ciclev10019516m.g, Ciclev10019527m.g, Ciclev10019528m.g, Ciclev10019530m.g, Ciclev10019533m.g, Ciclev10019534m.g, Ciclev10019541m.g, Ciclev10019543m.g, Ciclev10019544m.g, Ciclev10019546m.g, Ciclev10019548m.g, Ciclev10019555m.g, Ciclev10019565m.g, Ciclev10019567m.g, Ciclev10019568m.g, Ciclev10019576m.g, Ciclev10019577m.g, Ciclev10019579m.g, Ciclev10019583m.g, Ciclev10019596m.g,
Ciclev10019598m.g, Ciclev10019616m.g, Ciclev10019619m.g, Ciclev10019625m.g, Ciclev10019633m.g, Ciclev10019644m.g, Ciclev10019645m.g, Ciclev10019647m.g, Ciclev10019649m.g, Ciclev10019666m.g, Ciclev10019669m.g, Ciclev10019673m.g, Ciclev10019675m.g, Ciclev10019676m.g, Ciclev10019679m.g, Ciclev10019681m.g, Ciclev10019688m.g, Ciclev10019693m.g, Ciclev10019696m.g, Ciclev10019703m.g, Ciclev10019728m.g, Ciclev10019731m.g, Ciclev10019739m.g, Ciclev10019744m.g, Ciclev10019770m.g,
Ciclev10019771m.g, Ciclev10019778m.g, Ciclev10019779m.g, Ciclev10019790m.g, Ciclev10019809m.g, Ciclev10019819m.g, Ciclev10019820m.g, Ciclev10019826m.g, Ciclev10019840m.g, Ciclev10019845m.g, Ciclev10019848m.g, Ciclev10019852m.g, Ciclev10019876m.g, Ciclev10019878m.g, Ciclev10019884m.g, Ciclev10019887m.g, Ciclev10019893m.g, Ciclev10019895m.g, Ciclev10019901m.g, Ciclev10019904m.g, Ciclev10019906m.g, Ciclev10019909m.g, Ciclev10019913m.g, Ciclev10019916m.g, Ciclev10019918m.g,
Ciclev10019922m.g, Ciclev10019923m.g, Ciclev10019930m.g, Ciclev10019932m.g, Ciclev10019944m.g, Ciclev10019949m.g, Ciclev10019959m.g, Ciclev10019963m.g, Ciclev10019965m.g, Ciclev10019968m.g, Ciclev10019977m.g, Ciclev10019978m.g, Ciclev10019985m.g, Ciclev10019986m.g, Ciclev10020012m.g, Ciclev10020015m.g, Ciclev10020016m.g, Ciclev10020024m.g, Ciclev10020027m.g, Ciclev10020034m.g, Ciclev10020035m.g, Ciclev10020038m.g, Ciclev10020039m.g, Ciclev10020067m.g, Ciclev10020069m.g,
Ciclev10020081m.g, Ciclev10020097m.g, Ciclev10020108m.g, Ciclev10020109m.g, Ciclev10020110m.g, Ciclev10020122m.g, Ciclev10020127m.g, Ciclev10020128m.g, Ciclev10020130m.g, Ciclev10020133m.g, Ciclev10020139m.g, Ciclev10020140m.g, Ciclev10020141m.g, Ciclev10020154m.g, Ciclev10020165m.g, Ciclev10020171m.g, Ciclev10020176m.g, Ciclev10020178m.g, Ciclev10020181m.g, Ciclev10020193m.g, Ciclev10020196m.g, Ciclev10020201m.g, Ciclev10020206m.g, Ciclev10020210m.g, Ciclev10020217m.g,
Ciclev10020224m.g, Ciclev10020231m.g, Ciclev10020238m.g, Ciclev10020245m.g, Ciclev10020251m.g, Ciclev10020255m.g, Ciclev10020260m.g, Ciclev10020278m.g, Ciclev10020281m.g, Ciclev10020308m.g, Ciclev10020309m.g, Ciclev10020314m.g, Ciclev10020327m.g, Ciclev10020352m.g, Ciclev10020353m.g, Ciclev10020359m.g, Ciclev10020360m.g, Ciclev10020366m.g, Ciclev10020368m.g, Ciclev10020376m.g, Ciclev10020377m.g, Ciclev10020385m.g, Ciclev10020399m.g, Ciclev10020405m.g, Ciclev10020410m.g,
Ciclev10020411m.g, Ciclev10020412m.g, Ciclev10020426m.g, Ciclev10020441m.g, Ciclev10020447m.g, Ciclev10020450m.g, Ciclev10020454m.g, Ciclev10020458m.g, Ciclev10020460m.g, Ciclev10020467m.g, Ciclev10020473m.g, Ciclev10020480m.g, Ciclev10020487m.g, Ciclev10020489m.g, Ciclev10020493m.g, Ciclev10020495m.g, Ciclev10020512m.g, Ciclev10020513m.g, Ciclev10020517m.g, Ciclev10020527m.g, Ciclev10020530m.g, Ciclev10020533m.g, Ciclev10020543m.g, Ciclev10020548m.g, Ciclev10020549m.g,
Ciclev10020551m.g, Ciclev10020554m.g, Ciclev10020563m.g, Ciclev10020572m.g, Ciclev10020575m.g, Ciclev10020585m.g, Ciclev10020600m.g, Ciclev10020602m.g, Ciclev10020605m.g, Ciclev10020621m.g, Ciclev10020629m.g, Ciclev10020662m.g, Ciclev10020691m.g, Ciclev10020693m.g, Ciclev10020702m.g, Ciclev10020716m.g, Ciclev10020723m.g, Ciclev10020731m.g, Ciclev10020744m.g, Ciclev10020756m.g, Ciclev10020764m.g, Ciclev10020784m.g, Ciclev10020789m.g, Ciclev10020806m.g, Ciclev10020807m.g,
Ciclev10020809m.g, Ciclev10020822m.g, Ciclev10020832m.g, Ciclev10020845m.g, Ciclev10020852m.g, Ciclev10020858m.g, Ciclev10020863m.g, Ciclev10020867m.g, Ciclev10020881m.g, Ciclev10020887m.g, Ciclev10020902m.g, Ciclev10020910m.g, Ciclev10020913m.g, Ciclev10020918m.g, Ciclev10020919m.g, Ciclev10020923m.g, Ciclev10020947m.g, Ciclev10020950m.g, Ciclev10020963m.g, Ciclev10020967m.g, Ciclev10020970m.g, Ciclev10020979m.g, Ciclev10020998m.g, Ciclev10021000m.g, Ciclev10021008m.g,
Ciclev10021024m.g, Ciclev10021025m.g, Ciclev10021034m.g, Ciclev10021060m.g, Ciclev10021073m.g, Ciclev10021075m.g, Ciclev10021077m.g, Ciclev10021078m.g, Ciclev10021079m.g, Ciclev10021083m.g, Ciclev10021100m.g, Ciclev10021103m.g, Ciclev10021105m.g, Ciclev10021108m.g, Ciclev10021119m.g, Ciclev10021128m.g, Ciclev10021141m.g, Ciclev10021146m.g, Ciclev10021147m.g, Ciclev10021149m.g, Ciclev10021161m.g, Ciclev10021165m.g, Ciclev10021187m.g, Ciclev10021190m.g, Ciclev10021191m.g,
Ciclev10021198m.g, Ciclev10021205m.g, Ciclev10021210m.g, Ciclev10021214m.g, Ciclev10021220m.g, Ciclev10021225m.g, Ciclev10021235m.g, Ciclev10021260m.g, Ciclev10021271m.g, Ciclev10021279m.g, Ciclev10021280m.g, Ciclev10021287m.g, Ciclev10021292m.g, Ciclev10021296m.g, Ciclev10021301m.g, Ciclev10021315m.g, Ciclev10021316m.g, Ciclev10021349m.g, Ciclev10021364m.g, Ciclev10021374m.g, Ciclev10021376m.g, Ciclev10021379m.g, Ciclev10021390m.g, Ciclev10021392m.g, Ciclev10021394m.g,
Ciclev10021398m.g, Ciclev10021400m.g, Ciclev10021401m.g, Ciclev10021404m.g, Ciclev10021413m.g, Ciclev10021418m.g, Ciclev10021422m.g, Ciclev10021423m.g, Ciclev10021437m.g, Ciclev10021440m.g, Ciclev10021443m.g, Ciclev10021471m.g, Ciclev10021480m.g, Ciclev10021486m.g, Ciclev10021489m.g, Ciclev10021491m.g, Ciclev10021493m.g, Ciclev10021502m.g, Ciclev10021521m.g, Ciclev10021525m.g, Ciclev10021527m.g, Ciclev10021529m.g, Ciclev10021537m.g, Ciclev10021541m.g, Ciclev10021546m.g,
Ciclev10021551m.g, Ciclev10021568m.g, Ciclev10021570m.g, Ciclev10021576m.g, Ciclev10021577m.g, Ciclev10021622m.g, Ciclev10021639m.g, Ciclev10021643m.g, Ciclev10021650m.g, Ciclev10021662m.g, Ciclev10021685m.g, Ciclev10021697m.g, Ciclev10021702m.g, Ciclev10021704m.g, Ciclev10021706m.g, Ciclev10021708m.g, Ciclev10021721m.g, Ciclev10021730m.g, Ciclev10021739m.g, Ciclev10021755m.g, Ciclev10021781m.g, Ciclev10021787m.g, Ciclev10021832m.g, Ciclev10021837m.g, Ciclev10021841m.g,
Ciclev10021850m.g, Ciclev10021852m.g, Ciclev10021859m.g, Ciclev10021860m.g, Ciclev10021865m.g, Ciclev10021874m.g, Ciclev10021880m.g, Ciclev10021889m.g, Ciclev10021893m.g, Ciclev10021897m.g, Ciclev10021907m.g, Ciclev10021910m.g, Ciclev10021911m.g, Ciclev10021922m.g, Ciclev10021928m.g, Ciclev10021930m.g, Ciclev10021936m.g, Ciclev10021938m.g, Ciclev10021944m.g, Ciclev10021946m.g, Ciclev10021950m.g, Ciclev10021961m.g, Ciclev10021984m.g, Ciclev10021987m.g, Ciclev10021990m.g,
Ciclev10022000m.g, Ciclev10022024m.g, Ciclev10022027m.g, Ciclev10022055m.g, Ciclev10022060m.g, Ciclev10022079m.g, Ciclev10022082m.g, Ciclev10022085m.g, Ciclev10022105m.g, Ciclev10022113m.g, Ciclev10022117m.g, Ciclev10022118m.g, Ciclev10022126m.g, Ciclev10022133m.g, Ciclev10022144m.g, Ciclev10022170m.g, Ciclev10022181m.g, Ciclev10022194m.g, Ciclev10022242m.g, Ciclev10022254m.g, Ciclev10022288m.g, Ciclev10022296m.g, Ciclev10022299m.g, Ciclev10022303m.g, Ciclev10022313m.g,
Ciclev10022324m.g, Ciclev10022331m.g, Ciclev10022332m.g, Ciclev10022334m.g, Ciclev10022339m.g, Ciclev10022342m.g, Ciclev10022355m.g, Ciclev10022362m.g, Ciclev10022370m.g, Ciclev10022371m.g, Ciclev10022378m.g, Ciclev10022392m.g, Ciclev10022406m.g, Ciclev10022416m.g, Ciclev10022424m.g, Ciclev10022430m.g, Ciclev10022477m.g, Ciclev10022487m.g, Ciclev10022516m.g, Ciclev10022530m.g, Ciclev10022533m.g, Ciclev10022547m.g, Ciclev10022548m.g, Ciclev10022558m.g, Ciclev10022574m.g,
Ciclev10022576m.g, Ciclev10022585m.g, Ciclev10022589m.g, Ciclev10022596m.g, Ciclev10022601m.g, Ciclev10022616m.g, Ciclev10022624m.g, Ciclev10022640m.g, Ciclev10022644m.g, Ciclev10022649m.g, Ciclev10022650m.g, Ciclev10022665m.g, Ciclev10022668m.g, Ciclev10022677m.g, Ciclev10022710m.g, Ciclev10022720m.g, Ciclev10022723m.g, Ciclev10022741m.g, Ciclev10022742m.g, Ciclev10022743m.g, Ciclev10022754m.g, Ciclev10022762m.g, Ciclev10022774m.g, Ciclev10022778m.g, Ciclev10022781m.g,
Ciclev10022789m.g, Ciclev10022798m.g, Ciclev10022803m.g, Ciclev10022807m.g, Ciclev10022824m.g, Ciclev10022845m.g, Ciclev10022849m.g, Ciclev10022855m.g, Ciclev10022860m.g, Ciclev10022867m.g, Ciclev10022877m.g, Ciclev10022879m.g, Ciclev10022882m.g, Ciclev10022884m.g, Ciclev10022889m.g, Ciclev10022928m.g, Ciclev10022932m.g, Ciclev10022933m.g, Ciclev10022935m.g, Ciclev10022948m.g, Ciclev10022949m.g, Ciclev10022955m.g, Ciclev10022964m.g, Ciclev10022986m.g, Ciclev10023001m.g,
Ciclev10023002m.g, Ciclev10023008m.g, Ciclev10023009m.g, Ciclev10023020m.g, Ciclev10023021m.g, Ciclev10023025m.g, Ciclev10023026m.g, Ciclev10023032m.g, Ciclev10023040m.g, Ciclev10023047m.g, Ciclev10023058m.g, Ciclev10023059m.g, Ciclev10023072m.g, Ciclev10023084m.g, Ciclev10023091m.g, Ciclev10023107m.g, Ciclev10023109m.g, Ciclev10023111m.g, Ciclev10023120m.g, Ciclev10023139m.g, Ciclev10023140m.g, Ciclev10023148m.g, Ciclev10023159m.g, Ciclev10023167m.g, Ciclev10023188m.g
